A KEGG organism pathway
Organism: Frankliniella occidentalis (western flower thrips) (Eukaryotes > Animals > Insects > other Insecta)
The steps and any description are KEGG's general ones. This genome's genes are matched to them by orthology.

Interactions and regulation (reference wiring, genes placed by orthology)
* Key: -> activation, -| inhibition, => induced expression, =| repressed expression, --- binding, -+- dissociation, ..> indirect effect, -/- lost interaction, ... state change.
* 113207465 [CSNK1E] phosphorylates per
* per -> the complex of tim + 113207465 [CSNK1E] + per
* the complex of tim + 113207465 [CSNK1E] + per ... the complex of 113207465 [CSNK1E] + per + tim
* the complex of 113207465 [CSNK1E] + per + tim ... the complex of 113207465 [CSNK1E] + per
* the complex of 113207465 [CSNK1E] + per -| 113207420 [ARNTL]
* 113207420 [ARNTL] => per; cwo; vri; 113202397 [HLF]; tim
* 113202397 [HLF] => 113207420 [ARNTL]
* vri =| 113207420 [ARNTL]
* tim -> the complex of tim + 113207465 [CSNK1E] + per
* the complex of Lsm12a + 113217919 [ATXN2] + 113202025 [TYF] -> per (indirect effect)
* 113207872 [GSK3B] phosphorylates tim

Genes
* 113207420: aryl hydrocarbon receptor nuclear translocator-like protein 1 [K02296]
* per (113206270): period circadian protein isoform X3 [K02633]
* 113207872: glycogen synthase kinase 3 beta [K03083; EC 2.7.11.26]
* 113207465: casein kinase 1, epsilon [K08960; EC 2.7.11.1]
* 113202397: hepatic leukemia factor [K09057]
* tim (113208238): timeless [K12074]
* vri (113206095): vrille [K12114]
* 113217919: ataxin-2 [K23625]
* Lsm12a (113217958): protein LSM12 [K23643]
* 113202025: twenty-four [K23644]
* cwo (113209439): transcription factor CWO [K27237]

Name of this pathway: Circadian rhythm - fly - Frankliniella occidentalis (western flower thrips)
KEGG pathway foc04711
Class: Organismal Systems > Environmental adaptation
